MapMan bin: Amino acid metabolism > degradation > lysine > D-2-hydroxyglutarate dehydrogenase
Species: Brachypodium distachyon
Database: MapMan bin assignment (PLAZA 5.0)
Identifier: 4.2.4.4
Parent bin: Amino acid metabolism > degradation > lysine

Genes assigned to this bin (1):
- LOC100825375 (probable D-2-hydroxyglutarate dehydrogenase, mitochondrial)
